Coenzyme metabolism > chlorophyll metabolism > chlorophyll biosynthesis > chlorophyll synthase (CHLG)
Physcomitrium patens, MapMan bin assignment (MapMan store resource 542)

Identifier: 7.13.1.5
Parent bin: Coenzyme metabolism > chlorophyll metabolism > chlorophyll biosynthesis

Genes assigned to this bin (1):
- pp3c13_13830v3.1
